Organism: Longilinea arvoryzae. Proteins placed by automatic annotation (unreviewed entries).

Sub-pathway: N-formimidoyl-L-glutamate from L-histidine
Step 1 of 3: histidine ammonia-lyase (EC 4.3.1.3). Genes: LARV_02523 (A0A0S7BAP8)
  L-histidine = trans-urocanate + NH4(+) [RHEA:21232]
Step 2 of 3: urocanate hydratase (EC 4.2.1.49). Genes: hutU (LARV_01180, A0A0S7BH85)
  4-imidazolone-5-propanoate = trans-urocanate + H2O [RHEA:13101]
Step 3 of 3: imidazolonepropionase (EC 3.5.2.7). Genes: hutI (LARV_01042, A0A0S7BD98)
  4-imidazolone-5-propanoate + H2O = N-formimidoyl-L-glutamate [RHEA:23660]

Not placed at a step:
Other members. Genes: LARV_01914 (A0A0S7BK19)

Pathway: L-histidine degradation into L-glutamate (amino-acid degradation) in Longilinea arvoryzae.
